Maoa
Organism: Mus musculus (translated from human by orthology)
Identifier: Q64133
Protein name: Amine oxidase [flavin-containing] A

Regulation collected from pathway and interaction resources:
- Mapk14 (Mitogen-activated protein kinase 14) acts on Maoa [PhosphoSite, iPTMnet; PMID 19645722, 19650872]
- Signalling regulators without a cited paper, each activates Maoa: Alox15 [Wang]
- Signalling regulators without a cited paper, each inhibits Maoa: Cdca7l [Wang]
- Sp1 induces transcription of Maoa [ExTRI, GEREDB, NTNU.Curated, PAZAR; PMID 15654081, 16728402, 19661285, 7996184]
- Cdca7l (Cell division cycle-associated 7-like protein) regulates transcription of Maoa [PAZAR; PMID 15654081, 16728402]
- Foxo1 (Forkhead box protein O1) represses transcription of Maoa [ExTRI, NTNU.Curated; PMID 21775495]
- Nhlh2 (Helix-loop-helix protein 2) induces transcription of Maoa [ExTRI, SIGNOR, TRRUST, DoRothEA confidence D; PMID 22169038]
- Nr3c1 (Glucocorticoid receptor) induces transcription of Maoa [ExTRI, GOA, NTNU.Curated, PAZAR, TRRUST, DoRothEA confidence D; PMID 16728402]
- Phosphorylation at Ser209 by Mapk14 [PhosphoSite]
- Binding partners, no direction known: Maoa [HINT, HPRD; PMID 16129825]; Ndrg1 [HPRD, SPIKE; PMID 17220478, 17145710]